Organism: Lactuca sativa
Source: MapMan bin assignment (PLAZA 5.0)

Genes assigned to this bin (5):
Lsat_1_v5_gn_4_108360, Lsat_1_v5_gn_4_9921, Lsat_1_v5_gn_8_53121, Lsat_1_v5_gn_8_53241, Lsat_1_v5_gn_8_99360

MapMan bin: External stimuli response > light > UV-A/blue light > phototropin-mediated photoperception > phototropin signalling factor (PKS)
Identifier: 26.1.2.2.3
Parent bin: External stimuli response > light > UV-A/blue light > phototropin-mediated photoperception
